Ligand: Il33
Organism: Rattus norvegicus
Protein name: Interleukin-33

Receptors in cell-cell communication lists:
- Il1rap (Interleukin-1 receptor accessory protein): listed by ConnectomeDB2025; inferred from the human pair; PMID 19996325
- Il1rl1 (Interleukin-1 receptor-like 1): listed by ConnectomeDB2025; inferred from the human pair; PMID 16286016, 19996325, 20926795, 29763370